Pathway: Nitrotoluene degradation - Alteromonas pelagimontana
KEGG pathway apel00633
Organism: Alteromonas pelagimontana (Prokaryotes > Bacteria > other Gammaproteobacteria > Alteromonas)
Genes are placed on KEGG's reference pathway by orthology. The organism may not use every step.
Class: Metabolism > Xenobiotics biodegradation and metabolism

Reactions:
- Trinitrotoluene => 4-Hydroxylamino-2,6-dinitrotoluene. Trinitrotoluene + 2 NADPH + 2 H+ <=> 4-Hydroxylamino-2,6-dinitrotoluene + 2 NADP+ + H2O (R08014, EC 1.-.-.-). Catalysed by N-ethylmaleimide reductase: CA267_016395.
- Trinitrotoluene => 4-Hydroxylamino-2,6-dinitrotoluene. Trinitrotoluene + 2 NADH + 2 H+ <=> 4-Hydroxylamino-2,6-dinitrotoluene + 2 NAD+ + H2O (R08017, EC 1.-.-.-). Catalysed by N-ethylmaleimide reductase: CA267_016395.
- Trinitrotoluene => 2-Hydroxylamino-4,6-dinitrotoluene. Trinitrotoluene + 2 NADH + 2 H+ <=> 2-Hydroxylamino-4,6-dinitrotoluene + 2 NAD+ + H2O (R08042, EC 1.-.-.-). Catalysed by N-ethylmaleimide reductase: CA267_016395.

Compounds on the reference map, across all species:
4-Cresol; (S)-Methylmalonate semialdehyde; 2,4-Dinitrotoluene; 2,4-Diaminotoluene; Trinitrotoluene; 4-Hydroxylamino-2,6-dinitrotoluene; 2-Hydroxylamino-4,6-dinitrotoluene; 4-Amino-2,6-dinitrotoluene; 2-Amino-4,6-dinitrotoluene; 2,4-Diamino-6-nitrotoluene; 2,6-Diamino-4-nitrotoluene; 2-Amino-4-nitrotoluene; 2,4-Diamino-6-hydroxylaminotoluene; 2,4,6-Triaminotoluene; 2,4,6-Trihydroxytoluene; 2,4-Dihydroxylamino-6-nitrotoluene; 4-Amino-2-hydroxylamino-6-nitrotoluene; 4,4',6,6'-Tetranitro-2,2'-azoxytoluene; 2,4',6,6'-Tetranitro-2',4-azoxytoluene; 2,2',6,6'-Tetranitro-4,4'-azoxytoluene; 2-Amino-5-hydroxyl-4-hydroxylamino-6-nitrotoluene; 4-Acetamido-2-amino-6-nitrotoluene; 4-Methyl-5-nitrocatechol; 2-Hydroxy-5-methylquinone; 2,4,5-Trihydroxytoluene; cis,cis-2,4-Dihydroxy-5-methyl-6-oxo-2,4-hexadienoate; 4-Amino-2-nitrotoluene

Related pathways:
- Valine, leucine and isoleucine degradation; Toluene degradation
